Organism: Nocardioides gansuensis. Proteins placed by automatic annotation (unreviewed entries).

Sub-pathway: D-alanine from L-alanine
Step 1 of 1: alanine racemase (EC 5.1.1.1). Genes: DDE18_03635 (A0A2T8FG75)
  L-alanine = D-alanine [RHEA:20249]

Pathway: D-alanine biosynthesis (amino-acid biosynthesis) in Nocardioides gansuensis.
